L-arginine biosynthesis in Peteryoungia glycinendophytica

Class: Amino-acid biosynthesis. Proteins placed by automatic annotation (unreviewed entries).

Sub-pathway: N(2)-acetyl-L-ornithine from L-glutamate
Step 1 of 4: amino-acid N-acetyltransferase (EC 2.3.1.1); glutamate N-acetyltransferase (EC 2.3.1.35). Genes: argJ (FJQ55_14800, A0A504UBB9)
  L-glutamate + acetyl-CoA = N-acetyl-L-glutamate + CoA + H(+) [RHEA:24292]
  N(2)-acetyl-L-ornithine + L-glutamate = N-acetyl-L-glutamate + L-ornithine [RHEA:15349]
Step 2 of 4: acetylglutamate kinase (EC 2.7.2.8). Genes: argB (FJQ55_01960, A0A504U893)
  N-acetyl-L-glutamate + ATP = N-acetyl-L-glutamyl 5-phosphate + ADP [RHEA:14629]
Step 3 of 4: N-acetyl-gamma-glutamyl-phosphate reductase (EC 1.2.1.38). Genes: argC (FJQ55_07500, A0A504UAR9)
  N-acetyl-L-glutamate 5-semialdehyde + phosphate + NADP(+) = N-acetyl-L-glutamyl 5-phosphate + NADPH + H(+) [RHEA:21588]
Step 4 of 4: acetylornithine transaminase (EC 2.6.1.11). Genes: argD (FJQ55_02280, A0A504U8E6)
  N(2)-acetyl-L-ornithine + 2-oxoglutarate = N-acetyl-L-glutamate 5-semialdehyde + L-glutamate [RHEA:18049]

Sub-pathway: carbamoyl phosphate from bicarbonate
Step 1 of 1: carbamoyl-phosphate synthase (glutamine-hydrolyzing) (EC 6.3.5.5). Genes: carA (FJQ55_12310, A0A504UCW0)
  hydrogencarbonate + L-glutamine + 2 ATP + H2O = carbamoyl phosphate + L-glutamate + 2 ADP + phosphate + 2 H(+) [RHEA:18633]
  L-glutamine + H2O = L-glutamate + NH4(+) [RHEA:15889]
Step 1 of 1: carbamoyl-phosphate synthase (glutamine-hydrolyzing) (EC 6.3.5.5); carbamoyl-phosphate synthase (ammonia) (EC 6.3.4.16). Genes: carB (FJQ55_12355, A0A504ULG3)
  hydrogencarbonate + L-glutamine + 2 ATP + H2O = carbamoyl phosphate + L-glutamate + 2 ADP + phosphate + 2 H(+) [RHEA:18633]
  hydrogencarbonate + NH4(+) + 2 ATP = carbamoyl phosphate + 2 ADP + phosphate + 2 H(+) [RHEA:18029]

Sub-pathway: L-arginine from L-ornithine and carbamoyl phosphate
Step 2 of 3: argininosuccinate synthase (EC 6.3.4.5). Genes: argG (FJQ55_15780, A0A504TX73)
  L-citrulline + L-aspartate + ATP = 2-(N(omega)-L-arginino)succinate + AMP + diphosphate + H(+) [RHEA:10932]
Step 3 of 3: argininosuccinate lyase (EC 4.3.2.1). Genes: argH (FJQ55_15085, A0A504TW76)
  2-(N(omega)-L-arginino)succinate = fumarate + L-arginine [RHEA:24020]
